One subsystem of EMBL GEMs Paenibacillus catalpae CGMCC 1 10784, a genome-scale metabolic model of Paenibacillus catalpae CGMCC 1 10784: 109 reactions and 105 genes.
The model file names no subsystems; reactions are grouped by the subsystem or pathway that their identifiers have in BiGG, VMH, KEGG or MetaCyc, so a group may be only a fragment of its pathway.

- Apoprotein + CoA → Acyl carrier protein + H+ + Adenosine 3',5'-bisphosphate in the cytosol. Acyl-carrier protein synthase (EC 2.7.8.7), encoded by WP_091184481.1.
- Chorismate + L-Glutamine → 4-amino-4-deoxychorismate + L-Glutamate in the cytosol. 4-amino-4-deoxychorismate synthase (EC 2.6.1.85), encoded by WP_091190597.1 and WP_091190599.1.
- 4-amino-4-deoxychorismate → 4-Aminobenzoate + H+ + Pyruvate in the cytosol. 4-aminobenzoate synthase (EC 4.1.3.38), encoded by WP_091186347.1 or WP_091190601.1.
- 4-Aminobenzoate + 6-hydroxymethyl-dihydropterin pyrophosphate → Dihydropteroate + Diphosphate in the cytosol. Dihydropteroate synthase (EC 2.5.1.15), encoded by WP_091190603.1.
- ATP + Dihydropteroate + L-Glutamate → ADP + 7,8-Dihydrofolate + H+ + Phosphate in the cytosol. Dihydrofolate synthase (EC 6.3.2.17), encoded by WP_091185955.1.
- 7,8-Dihydrofolate + H+ + NADPH ⇌ NADP+ + 5,6,7,8-Tetrahydrofolate in the cytosol. Dihydrofolate reductase (EC 1.5.1.3), encoded by WP_091184404.1 or WP_091189234.1.
- Glyceraldehyde 3-phosphate + H+ + Pyruvate → CO2 + 1-deoxy-D-xylulose 5-phosphate in the cytosol. 1-deoxy-D-xylulose 5-phosphate synthase (EC 2.2.1.7), encoded by WP_091188927.1.
- 1-deoxy-D-xylulose 5-phosphate + H+ + NADPH → 2-C-methyl-D-erythritol 4-phosphate + NADP+ in the cytosol. 1-deoxy-D-xylulose reductoisomerase (EC 1.1.1.267), encoded by WP_091181668.1.
- 2-C-methyl-D-erythritol 4-phosphate + CTP + H+ → 4-(cytidine 5'-diphospho)-2-C-methyl-D-erythritol + Diphosphate in the cytosol. 2-C-methyl-D-erythritol 4-phosphate cytidylyltransferase (EC 2.7.7.60), encoded by WP_091190656.1.
- 4-(cytidine 5'-diphospho)-2-C-methyl-D-erythritol + ATP → 2-phospho-4-(cytidine 5'-diphospho)-2-C-methyl-D-erythritol + ADP + H+ in the cytosol. 4-(cytidine 5'-diphospho)-2-C-methyl-D-erythritol kinase (EC 2.7.1.148), encoded by WP_091190513.1.
- 2-phospho-4-(cytidine 5'-diphospho)-2-C-methyl-D-erythritol → 2-C-methyl-D-erythritol 2,4-cyclodiphosphate + CMP in the cytosol. 2-C-methyl-D-erythritol 2,4-cyclodiphosphate synthase (EC 4.6.1.12), encoded by WP_091190658.1.
- 2-C-methyl-D-erythritol 2,4-cyclodiphosphate + NADH → 1-hydroxy-2-methyl-2-(E)-butenyl 4-diphosphate + H2O + NAD+ in the cytosol. 2C-methyl-D-erythritol 2,4 cyclodiphosphate dehydratase, encoded by WP_091185917.1.
- H+ + 1-hydroxy-2-methyl-2-(E)-butenyl 4-diphosphate + NADH → Dimethylallyl diphosphate + H2O + NAD+ in the cytosol. 1-hydroxy-2-methyl-2-(E)-butenyl 4-diphosphate reductase (dmpp) (EC 1.17.1.2), encoded by WP_091185406.1 or WP_091188994.1.
- Dimethylallyl diphosphate + Isopentenyl diphosphate → Geranyl diphosphate + Diphosphate in the cytosol. Dimethylallyltranstransferase (EC 2.5.1.1), encoded by WP_091188926.1.
- Geranyl diphosphate + Isopentenyl diphosphate → Farnesyl diphosphate + Diphosphate in the cytosol. Geranyltranstransferase (EC 2.5.1.10), encoded by WP_091188926.1.
- Farnesyl diphosphate + 5 Isopentenyl diphosphate → All-trans-Octaprenyl diphosphate + 5 Diphosphate in the cytosol. Octaprenyl pyrophosphate synthase (EC 2.5.1.90), no gene assigned.
- 1,4-Dihydroxy-2-naphthoate + H+ + All-trans-Octaprenyl diphosphate → 2-Demethylmenaquinol 8 + CO2 + Diphosphate in the cytosol. 1,4-dihydroxy-2-naphthoate octaprenyltransferase (EC 2.5.1.74), encoded by WP_091180662.1 or (WP_091189015.1 and WP_091189016.1).
- 2-Demethylmenaquinol 8 + S-Adenosyl-L-methionine → S-Adenosyl-L-homocysteine + H+ + Menaquinol 8 in the cytosol. S-adenosylmethione:2-demthylmenaquinole methyltransferase (menaquinone 8) (EC 2.1.1.163), encoded by WP_091182108.1.
- Isopentenyl diphosphate ⇌ Dimethylallyl diphosphate in the cytosol. Isopentenyl-diphosphate D-isomerase (EC 5.3.3.2), encoded by WP_091185886.1.
- H+ + 1-hydroxy-2-methyl-2-(E)-butenyl 4-diphosphate + NADH → H2O + Isopentenyl diphosphate + NAD+ in the cytosol. 1-hydroxy-2-methyl-2-(E)-butenyl 4-diphosphate reductase (ipdp) (EC 1.17.1.2), encoded by WP_091185406.1 or WP_091188994.1.
- ATP + L-Cysteine + 1-deoxy-D-xylulose 5-phosphate + L-Tyrosine → 4-Methyl-5-(2-phosphoethyl)-thiazole + L-Alanine + AMP + CO2 + H+ + H2O + Diphosphate + 4-Hydroxy-benzyl alcohol in the cytosol. Thiazole phosphate synthesis, encoded by WP_091183988.1 or (WP_091180674.1 and WP_091186062.1).
- 2-Methyl-4-amino-5-hydroxymethylpyrimidine diphosphate + 4-Methyl-5-(2-phosphoethyl)-thiazole + H+ → Diphosphate + Thiamin monophosphate in the cytosol. Thiamine-phosphate diphosphorylase (EC 2.5.1.3), encoded by WP_091183983.1 or WP_091183991.1.
- ATP + Thiamin monophosphate → ADP + Thiamine diphosphate in the cytosol. Thiamine-phosphate kinase (EC 2.7.4.16), encoded by WP_091190372.1.
- H2O + Thiamine diphosphate → H+ + Phosphate + Thiamin monophosphate in the cytosol. Thiamin pyrophosphatase (EC 3.6.1.15), encoded by WP_091187044.1.
- ATP + Dehydroglycine + 1-deoxy-D-xylulose 5-phosphate + H+ + IscS with bound sulfur + NADPH → 4-Methyl-5-(2-phosphoethyl)-thiazole + AMP + CO2 + 2 H2O + IscS sulfur acceptor protein + NADP+ + Diphosphate in the cytosol. Thiazole phosphate synthesis, encoded by WP_091183981.1 and WP_091183983.1 and WP_091186094.1 and WP_091186191.1.
- L-Cysteine + IscS sulfur acceptor protein → L-Alanine + IscS with bound sulfur in the cytosol. ISC Cysteine desulfuration, encoded by WP_091186094.1.
- [2Fe-1S] desulfurated iron-sulfur cluster + IscS with bound sulfur + IscU scaffold protein → 4 H+ + IscS sulfur acceptor protein + IscU with bound [2Fe-2S] cluster in the cytosol. ISC [2Fe-2S] regeneration, encoded by WP_091185721.1 and WP_091186094.1.
- FADH2 + 2 Fe2+ + 2 IscS with bound sulfur + IscU with bound [2Fe-2S] cluster → FAD + 6 H+ + 2 IscS sulfur acceptor protein + IscU with two bound [2Fe-2S] clusters in the cytosol. ISC [2Fe-2S] Synthesis II, encoded by WP_091185721.1 and WP_091186094.1.
- FADH2 + 2 H+ + IscU with two bound [2Fe-2S] clusters → FAD + IscU with bound [4Fe-4S] cluster in the cytosol. ISC [4Fe-4S] Reduction, encoded by WP_091185721.1 or (WP_091185721.1 and WP_091186094.1).
- 4 H+ + IscU with bound [4Fe-4S] cluster → [4Fe-4S] iron-sulfur cluster + IscU scaffold protein in the cytosol. ISC [4Fe-4S] Transfer, encoded by (WP_091185249.1 and WP_091185721.1) or (WP_091185721.1 and WP_091186094.1).
- [4Fe-4S] iron-sulfur cluster + 2 S-Adenosyl-L-methionine + H+ + NAD+ + Octanoate (protein bound) → [2Fe-2S] iron-sulfur cluster + 2 5'-Deoxyadenosine + 2 Fe2+ + Lipoate (protein bound) + 2 L-Methionine + NADH in the cytosol. Lipoate synthase, encoded by WP_091186498.1.
- [2Fe-2S] iron-sulfur cluster + S-Adenosyl-L-methionine + Dethiobiotin → [2Fe-1S] desulfurated iron-sulfur cluster + Biotin + 5'-Deoxyadenosine + H+ + L-Methionine in the cytosol. Biotin synthase, no gene assigned.
- Dethiobiotin + 2 Sulfur ⇌ Biotin + Hydrogen sulfide in the cytosol. Biotin synthase (EC 2.8.1.6), no gene assigned.
- 5'-Deoxyadenosine + H2O → 5'-deoxyribose + Adenine in the cytosol. 5'-deoxyadenosine nuclosidase, no gene assigned.
- Fe2+ + Protoporphyrin → 2 H+ + Protoheme in the cytosol. Ferrochelatase (EC 4.99.1.1), encoded by WP_091189277.1.
- Fe2+ + Sirohydrochlorin → 3 H+ + Siroheme in the cytosol. Sirohydrochlorin ferrochelatase (EC 4.99.1.4), encoded by WP_091185935.1 or WP_091189803.1.
- 4 H+ + IscU with bound [2Fe-2S] cluster → [2Fe-2S] iron-sulfur cluster + IscU scaffold protein in the cytosol. ISC [2Fe-2S] Transfer, encoded by (WP_091185249.1 and WP_091185721.1) or (WP_091185721.1 and WP_091186094.1).
- IscS with bound sulfur + MoaD Protein with bound AMP + NADH → AMP + IscS sulfur acceptor protein + MoaD Protein with thiocarboxylate + NAD+ in the cytosol. MoaD sulfuration (nadh, assumed), no gene assigned.
- Cyclic pyranopterin monophosphate + Cu2+ + 2 MoaD Protein with thiocarboxylate → 5 H+ + 2 MoaD Protein with carboxylate + Molybdopterin in the cytosol. Molybdopterin synthase, no gene assigned.
- ATP + H+ + MoaD Protein with carboxylate → MoaD Protein with bound AMP + Diphosphate in the cytosol. Molybdopterin synthase sulfurylase, encoded by WP_091186062.1.
- ATP + H+ + Molybdopterin → Adenylated molybdopterin + Diphosphate in the cytosol. Molybdopterin adenylyltransferase (EC 2.7.7.75), encoded by WP_091190339.1.
- Molybdenum cofactor + Adenylated molybdopterin → AMP + Bis-molybdenum cofactor + Cu2+ in the cytosol. Bis-molybdenum cofactor synthase, encoded by WP_091188801.1.
- Bis-molybdenum cofactor + GTP + H+ → Bis-molybdopterin mono-guanine dinucleotide + Diphosphate in the cytosol. Bis-molybdopterin guanine dinucleotide synthase (single GDP), encoded by WP_091188804.1 or WP_091188805.1.
- Bis-molybdopterin mono-guanine dinucleotide + GTP + H+ → Bis-molybdopterin guanine dinucleotide + Diphosphate in the cytosol. Bis-molybdopterin guanine dinucleotide synthase, encoded by WP_091188804.1 or WP_091188805.1.
- 2 H+ + Molybdate + Adenylated molybdopterin → AMP + Cu2+ + H2O + Molybdenum cofactor in the cytosol. Molybdenum cofactor synthase, encoded by WP_091188801.1.
- ATP + L-Glutamate + TRNA (Glu) → AMP + L-Glutamyl-tRNA(Glu) + Diphosphate in the cytosol. Glutamyl-tRNA synthetase (EC 6.1.1.24), encoded by WP_091181825.1 or WP_091190661.1.
- L-Glutamyl-tRNA(Glu) + H+ + NADPH → L-Glutamate 1-semialdehyde + NADP+ + TRNA (Glu) in the cytosol. Glutamyl-tRNA reductase (EC 1.2.1.70), encoded by WP_091185929.1.
- L-Glutamate 1-semialdehyde ⇌ 5-Amino-4-oxopentanoate in the cytosol. Glutamate-1-semialdehyde aminotransferase (EC 5.4.3.8), encoded by WP_091185943.1 or WP_091187509.1 or WP_091188139.1.
- 2 5-Amino-4-oxopentanoate → H+ + 2 H2O + Porphobilinogen in the cytosol. Porphobilinogen synthase (EC 4.2.1.24), encoded by WP_091185942.1.
- H2O + 4 Porphobilinogen → Hydroxymethylbilane + 4 Ammonium in the cytosol. Hydroxymethylbilane synthase (EC 4.3.1.8), encoded by WP_091185937.1.
- Hydroxymethylbilane → H2O + Uroporphyrinogen III in the cytosol. Uroporphyrinogen-III synthase (EC 4.2.1.75), encoded by WP_091185939.1.
- 2 S-Adenosyl-L-methionine + Uroporphyrinogen III → 2 S-Adenosyl-L-homocysteine + Dihydrosirohydrochlorin + H+ in the cytosol. Uroporphyrinogen methyltransferase (EC 2.1.1.107), encoded by WP_091185939.1 or WP_091189803.1.
- Dihydrosirohydrochlorin + NAD+ → H+ + NADH + Sirohydrochlorin in the cytosol. Sirohydrochlorin dehydrogenase (NAD) (EC 1.3.1.76), encoded by WP_091185935.1 or WP_091189803.1.
- 4 H+ + Uroporphyrinogen III → 4 CO2 + Coproporphyrinogen III in the cytosol. Uroporphyrinogen decarboxylase (uroporphyrinogen III) (EC 4.1.1.37), encoded by WP_091188740.1.
- Coproporphyrinogen III + 2 H+ + O2 → 2 CO2 + 2 H2O + Protoporphyrinogen IX in the cytosol. Coproporphyrinogen oxidase (O2 required) (EC 1.3.3.3), encoded by WP_091188827.1.
- 1.5 O2 + Protoporphyrinogen IX → 3 H2O + Protoporphyrin in the cytosol. Protoporphyrinogen oxidase (aerobic) (EC 1.3.3.4), encoded by WP_091189278.1 or WP_091189888.1.
- 5-amino-1-(5-phospho-D-ribosyl)imidazole + H2O + NAD+ → 4-Amino-2-methyl-5-phosphomethylpyrimidine + 2 Formate + 3 H+ + NADH in the cytosol. 4-amino-2-methyl-5-phosphomethylpyrimidine synthetase, encoded by WP_091188203.1.
- 4-Amino-2-methyl-5-phosphomethylpyrimidine + ATP → 2-Methyl-4-amino-5-hydroxymethylpyrimidine diphosphate + ADP in the cytosol. Phosphomethylpyrimidine kinase (EC 2.7.4.7), encoded by WP_091183991.1.
- 2-Methyl-4-amino-5-hydroxymethylpyrimidine diphosphate + H2O → 4-Amino-2-methyl-5-phosphomethylpyrimidine + H+ + Phosphate in the cytosol. 2-Methyl-4-amino-5-hydroxymethylpyrimidine diphosphatase, encoded by WP_091186605.1 or WP_091187044.1.
- L-Aspartate + H+ → Beta-Alanine + CO2 in the cytosol. Aspartate 1-decarboxylase (EC 4.1.1.15), encoded by WP_091189048.1.
- Beta-Alanine + ATP + (R)-Pantoate → AMP + H+ + (R)-Pantothenate + Diphosphate in the cytosol. Pantothenate synthase (EC 6.3.2.1), encoded by WP_091189047.1.
- ATP + (R)-Pantothenate → D-4'-Phosphopantothenate + ADP + H+ in the cytosol. Pantothenate kinase (EC 2.7.1.33), encoded by WP_091187502.1 or WP_091190588.1.
- L-Aspartate + O2 → H+ + Hydrogen peroxide + Iminoaspartate in the cytosol. L-aspartate oxidase (EC 1.4.3.16), no gene assigned.
- Dihydroxyacetone phosphate + Iminoaspartate → 2 H2O + Phosphate + Quinolinate in the cytosol. Quinolinate synthase (EC 2.5.1.72), encoded by WP_091190584.1.
- 2 H+ + 5-Phospho-alpha-D-ribose 1-diphosphate + Quinolinate → CO2 + Nicotinate D-ribonucleotide + Diphosphate in the cytosol. Nicotinate-nucleotide diphosphorylase (carboxylating) (EC 2.4.2.19), encoded by WP_091190586.1.
- GTP + H2O → Cyclic pyranopterin monophosphate + Diphosphate in the cytosol. Cyclic pyranopterin monophosphate synthase (EC 4.1.99.18), no gene assigned.
- D-Ribulose 5-phosphate → 3,4-dihydroxy-2-butanone 4-phosphate + Formate + H+ in the cytosol. 3,4-Dihydroxy-2-butanone-4-phosphate synthase (EC 4.1.99.12), encoded by WP_091187881.1 or WP_091188963.1.
- 4-(1-D-Ribitylamino)-5-aminouracil + 3,4-dihydroxy-2-butanone 4-phosphate → 6,7-Dimethyl-8-(1-D-ribityl)lumazine + 2 H2O + Phosphate in the cytosol. Riboflavin synthase (EC 2.5.1.78), encoded by WP_091188964.1 or (WP_091188962.1 and WP_091188964.1).
- 2 6,7-Dimethyl-8-(1-D-ribityl)lumazine → 4-(1-D-Ribitylamino)-5-aminouracil + Riboflavin in the cytosol. Riboflavin synthase (EC 2.5.1.9), encoded by WP_091188964.1 or (WP_091188962.1 and WP_091188964.1).
- H+ + NADH + Riboflavin → NAD+ + Reduced riboflavin in the cytosol. Flavin reductase (NAD) (EC 1.5.1.41), encoded by WP_091188350.1.
- ATP + Riboflavin → ADP + FMN + H+ in the cytosol. Riboflavin kinase (EC 2.7.1.26), encoded by WP_091181696.1.
- ATP + FMN + H+ → FAD + Diphosphate in the cytosol. FMN adenylyltransferase (EC 2.7.7.2), encoded by WP_091181696.1.
- FMN + H+ + NADH → Reduced FMN + NAD+ in the cytosol. FMN reductase (EC 1.5.1.42), encoded by WP_091182707.1 or WP_091186761.1 or WP_091190920.1.
- FMN + H+ + NADPH → Reduced FMN + NADP+ in the cytosol. FMN reductase (EC 1.5.1.39), encoded by WP_091182707.1 or WP_091190920.1.
- H+ + O-Succinylbenzoyl-CoA → 1,4-dihydroxy-2-napthoyl-CoA + H2O in the cytosol. 1,4-dihydroxy-2-napthoyl-CoA synthase, no gene assigned.
- 1,4-dihydroxy-2-napthoyl-CoA + H2O → CoA + 1,4-Dihydroxy-2-naphthoate + H+ in the cytosol. 1,4-dihydroxy-2-napthoyl-CoA thioesterase, encoded by WP_091186324.1.
- ATP + GDP → AMP + H+ + Guanosine 3',5'-bis(diphosphate) in the cytosol. GDP diphosphokinase (EC 2.7.6.5), encoded by WP_091188283.1.
- H2O + Guanosine 3',5'-bis(diphosphate) → GDP + Diphosphate in the cytosol. Guanosine-3',5'-bis(diphosphate) 3'-diphosphatase (EC 3.1.7.2), encoded by WP_091188283.1.
- Oxidized glutathione + H+ + NADPH ⇌ 2 Reduced glutathione + NADP+ in the cytosol. Glutathione oxidoreductase (EC 1.8.1.7), no gene assigned.
- GTP + H2O → 2-Amino-4-hydroxy-6-(erythro-1,2,3-trihydroxypropyl)dihydropteridine triphosphate + Formate + H+ in the cytosol. GTP cyclohydrolase I (EC 3.5.4.16), encoded by WP_091186162.1 or WP_091188156.1.
- 2-Amino-4-hydroxy-6-(erythro-1,2,3-trihydroxypropyl)dihydropteridine triphosphate + H2O → Dihydroneopterin monophosphate + H+ + Diphosphate in the cytosol. Dihydroneopterin triphosphate pyrophosphatase (EC 3.6.1.67), encoded by WP_091185868.1 or WP_091188544.1.
- Dihydroneopterin monophosphate + H2O → Dihydroneopterin + Phosphate in the cytosol. Dihydroneopterin monophosphate dephosphorylase (EC 3.6.1.-), encoded by WP_091185868.1.
- Dihydroneopterin ⇌ 6-hydroxymethyl dihydropterin + Glycolaldehyde in the cytosol. Dihydroneopterin aldolase reversible (EC 4.1.2.25), encoded by WP_091186544.1.
- 6-hydroxymethyl dihydropterin + ATP → 6-hydroxymethyl-dihydropterin pyrophosphate + AMP + H+ in the cytosol. 6-hydroxymethyl-dihydropterin pyrophosphokinase (EC 2.7.6.3), no gene assigned.
- GTP + 3 H2O → 2,5-Diamino-6-(ribosylamino)-4-(3H)-pyrimidinone 5'-phosphate + Formate + 2 H+ + Diphosphate in the cytosol. GTP cyclohydrolase II (25drapp) (EC 3.5.4.25), encoded by WP_091187881.1.
- 2,5-Diamino-6-(ribosylamino)-4-(3H)-pyrimidinone 5'-phosphate + H+ + H2O → 5-Amino-6-(5'-phosphoribosylamino)uracil + Ammonium in the cytosol. Diaminohydroxyphosphoribosylaminopryrimidine deaminase (25drapp) (EC 3.5.4.26), encoded by WP_091188961.1.
- 5-Amino-6-(5'-phosphoribosylamino)uracil + H+ + NADPH → 5-Amino-6-(5'-phosphoribitylamino)uracil + NADP+ in the cytosol. 5-amino-6-(5-phosphoribosylamino)uracil reductase (EC 1.1.1.193), encoded by WP_091188961.1.
- 5-Amino-6-(5'-phosphoribitylamino)uracil + H2O → 4-(1-D-Ribitylamino)-5-aminouracil + Phosphate in the cytosol. Pyrimidine phosphatase (EC 3.1.3.-), no gene assigned.
- ATP + GTP → AMP + Guanosine 3'-diphosphate 5'-triphosphate + H+ in the cytosol. GTP diphosphokinase (EC 2.7.6.5), encoded by WP_091186341.1 or WP_091188283.1 or WP_091188778.1.
- Guanosine 3'-diphosphate 5'-triphosphate + H2O → GTP + Diphosphate in the cytosol. Guanosine 3'-diphosphate 5'-triphosphate 3'-diphosphatase (EC 3.1.7.2), encoded by WP_091188283.1.
- 4-Amino-5-hydroxymethyl-2-methylpyrimidine + ATP → 4-Amino-2-methyl-5-phosphomethylpyrimidine + ADP + H+ in the cytosol. Hydroxymethylpyrimidine kinase (ATP) (EC 2.7.1.49), encoded by WP_091183991.1.
- H+ + Octanoyl-ACP (n-C8:0ACP) → Acyl carrier protein + Octanoate (protein bound) in the cytosol. Lipoyl(octanoyl) transferase, encoded by WP_091189288.1.
- 3-Methyl-2-oxobutanoate + H2O + 5,10-Methylenetetrahydrofolate → 2-Dehydropantoate + 5,6,7,8-Tetrahydrofolate in the cytosol. 3-methyl-2-oxobutanoate hydroxymethyltransferase (EC 2.1.2.11), encoded by WP_091189046.1.
- 2-Dehydropantoate + H+ + NADPH → NADP+ + (R)-Pantoate in the cytosol. 2-dehydropantoate 2-reductase (EC 1.1.1.169), encoded by WP_015842927.1 or WP_091180716.1.
- H2O + NAD+ → AMP + 2 H+ + NMN in the cytosol. NAD diphosphatase (EC 3.6.1.9), encoded by WP_091190067.1.
- ATP + H+ + NMN → NAD+ + Diphosphate in the cytosol. Nicotinamide-nucleotide adenylyltransferase (EC 2.7.7.18), encoded by WP_091180488.1 or WP_091185645.1 or WP_091187744.1.
- ATP + NAD+ → ADP + H+ + NADP+ in the cytosol. NAD kinase (EC 2.7.1.23), encoded by WP_091186504.1.
- ATP + Deamino-NAD+ + Ammonium → AMP + H+ + NAD+ + Diphosphate in the cytosol. NAD synthase (nh3) (EC 6.3.1.5), encoded by WP_091183847.1 or WP_091184479.1 or WP_091186090.1.
- H2O + Nicotinamide → Nicotinate + Ammonium in the cytosol. Nicotinamidase (EC 3.5.1.19), encoded by WP_091183567.1.
- ATP + H+ + Octanoate (n-C8:0) → AMP + Octanoate (protein bound) + Diphosphate in the cytosol. Octanoate non-lipoylated apo domain ligase, encoded by WP_091188799.1.
- N-((R)-4-Phosphopantothenoyl)-L-cysteine + H+ → CO2 + Pantetheine 4'-phosphate in the cytosol. Phosphopantothenoylcysteine decarboxylase (EC 4.1.1.36), encoded by WP_091181031.1.
- ATP + H+ + Pantetheine 4'-phosphate → Dephospho-CoA + Diphosphate in the cytosol. Pantetheine-phosphate adenylyltransferase (EC 2.7.7.3), encoded by WP_091181476.1.
- ATP + Dephospho-CoA → ADP + CoA + H+ in the cytosol. Dephospho-CoA kinase (EC 2.7.1.24), encoded by WP_091183053.1 or WP_091187103.1.
- ATP + N Ribosylnicotinamide C11H15N2O5 → ADP + H+ + NMN in the cytosol. Ribosylnicotinamide kinase (EC 2.7.1.22), encoded by WP_091183998.1 or WP_091185645.1.
- S-Adenosyl-L-methionine + NADPH + L-Tyrosine → P-Cresol + 5'-Deoxyadenosine + Dehydroglycine + H+ + L-Methionine + NADP+ in the cytosol. Tyrosine lyase (EC 4.1.99.19), encoded by WP_091183986.1.
- H2O + Pyridoxine 5'-phosphate → Phosphate + Pyridoxine in the cytosol. Pyridoxine 5-phosphate phosphatase (EC 3.1.3.74), encoded by WP_091185219.1 or WP_091189284.1.
- ATP + Pyridoxine → ADP + H+ + Pyridoxine 5'-phosphate in the cytosol. Pyridoxine kinase (EC 2.7.1.35), no gene assigned.
- ATP + Pyridoxal → ADP + H+ + Pyridoxal 5'-phosphate in the cytosol. Pyridoxal kinase (EC 2.7.1.35), no gene assigned.
- H2O + Pyridoxal 5'-phosphate → Phosphate + Pyridoxal in the cytosol. Pyridoxal 5-phosphate phosphatase (EC 3.1.3.74), encoded by WP_091185219.1 or WP_091186605.1 or WP_091189284.1.

Genes: WP_091186605.1, WP_091187044.1, WP_091184481.1, WP_091186347.1, WP_091190601.1, WP_091190597.1, WP_091190599.1, WP_091182108.1, WP_091188203.1, WP_091188961.1, WP_091189048.1, WP_091188801.1, WP_091188804.1, WP_091188805.1, WP_091190513.1, WP_091188827.1, WP_091187881.1, WP_091188963.1, WP_091184404.1, WP_091189234.1, WP_091185955.1, WP_091180662.1, WP_091189015.1, WP_091189016.1, WP_091186324.1, WP_091186544.1, WP_091190603.1, WP_091188926.1, WP_091185406.1, WP_091188994.1, WP_091185868.1, WP_091188544.1, WP_091183053.1, WP_091187103.1, WP_015842927.1, WP_091180716.1, WP_091181668.1, WP_091188927.1, WP_091189277.1, WP_091188350.1, WP_091181696.1, WP_091182707.1, WP_091186761.1, WP_091190920.1, WP_091185943.1, WP_091187509.1, WP_091188139.1, WP_091188283.1, WP_091185929.1, WP_091181825.1, WP_091190661.1, WP_091186162.1, WP_091188156.1, WP_091186341.1, WP_091188778.1, WP_091185937.1, WP_091183991.1, WP_091185721.1, WP_091186094.1, WP_091185249.1, WP_091185886.1, WP_091189288.1, WP_091186498.1, WP_091185917.1, WP_091190658.1, WP_091190656.1, WP_091189046.1, WP_091190339.1, WP_091186062.1, WP_091190067.1, WP_091186504.1, WP_091183847.1, WP_091184479.1, WP_091186090.1, WP_091180488.1, WP_091185645.1, WP_091187744.1, WP_091183567.1, WP_091190586.1, WP_091188799.1, WP_091189047.1, WP_091185219.1, WP_091189284.1, WP_091187502.1, WP_091190588.1, WP_091185942.1, WP_091181031.1, WP_091189278.1, WP_091189888.1, WP_091181476.1, WP_091190584.1, WP_091188964.1, WP_091188962.1, WP_091183998.1, WP_091185935.1, WP_091189803.1, WP_091183988.1, WP_091180674.1, WP_091183981.1, WP_091183983.1, WP_091186191.1, WP_091190372.1, WP_091183986.1, WP_091185939.1, WP_091188740.1

Subsystem: Cofactor and Prosthetic Group Biosynthesis